N(7)-methylguanine-tRNA biosynthesis in Saccharomonospora azurea NA-128

Class: tRNA modification. Proteins placed by automatic annotation (unreviewed entries).

Member: tRNA (guanine(46)-N(7))-methyltransferase (EC 2.1.1.33). Genes: trmB (SacazDRAFT_02702, H8GA97)
  guanosine(46) in tRNA + S-adenosyl-L-methionine = N(7)-methylguanosine(46) in tRNA + S-adenosyl-L-homocysteine [RHEA:42708]
